Minicystis-rosea (paromita98/RECONSTRUCTION-OF-GENOME-SCALE-METABOLIC-MODEL): CMP-N-acetylneuraminate biosynthesis II (bacteria)
Organism: Minicystis rosea
4 reactions and 1 gene.

- H2O + Phosphoenolpyruvate + N-Acetyl-D-mannosamine → Phosphate + Neu5Ac in the cytosol. phosphoenolpyruvate:N-acetyl-D-mannosamine C-(1-carboxyvinyl)transferase (phosphate-hydrolysing, 2-carboxy-2-oxoethyl-forming) (EC 2.5.1.56, 4.1.3.19), encoded by NZ_CP016211_1_9804537_9803026.
- H+ + H2O + Phosphoenolpyruvate + N-Acetylmannosamine 6-phosphate → Phosphate + N-Acetylneuraminate 9-phosphate in the cytosol. phosphoenolpyruvate:N-acetyl-D-mannosamine-6-phosphate C-(1-carboxyvinyl)transferase (phosphate-hydrolysing, 2-carboxy-2-oxoethyl-forming) (EC 2.5.1.57, 4.1.3.20), encoded by NZ_CP016211_1_9804537_9803026.
- H2O + Phosphoenolpyruvate + N-Acetyl-D-mannosamine → Phosphate + 5-acetamido-3,5-dideoxy-D-glycero-alpha-D-galacto-non-2-ulopyranosonate in the cytosol. phosphoenolpyruvate:N-acetyl-D-mannosamine C-(1-carboxyvinyl)transferase (phosphate-hydrolysing, 2-carboxy-2-oxoethyl-forming) (EC 2.5.1.56, 4.1.3.19), encoded by NZ_CP016211_1_9804537_9803026.
- H2O + Phosphoenolpyruvate + N-Acetyl-D-mannosamine → Phosphate + 5-acetamido-3,5-dideoxy-D-glycero-beta-D-galacto-non-2-ulopyranosonate in the cytosol. phosphoenolpyruvate:N-acetyl-D-mannosamine C-(1-carboxyvinyl)transferase (phosphate-hydrolysing, 2-carboxy-2-oxoethyl-forming) (EC 2.5.1.56, 4.1.3.19), encoded by NZ_CP016211_1_9804537_9803026.